Organism: Synechococcus elongatus PCC 7942
Source: SynelCyc 26.5
This pathway was predicted computationally in this organism.

Reaction steps:
1. GTP + H2O => H+ + formate + 7,8-dihydroneopterin 3'-triphosphate (EC 3.5.4.16)
   enzyme: GTP cyclohydrolase I, encoded by folE (SYNPCC7942_1597); located in cytosol
2. 7,8-dihydroneopterin 3'-triphosphate => H+ + PPPi + 6-pyruvoyl tetrahydropterin (EC 4.2.3.12)
   enzyme: 6-pyruvoyl tetrahydrobiopterin synthase, encoded by sscR2 (SYNPCC7942_1953)
   enzyme: 6-pyruvoyl-tetrahydropterin synthase-like protein, encoded by sscR1 (SYNPCC7942_1184)
3. 6-pyruvoyl tetrahydropterin + 2 NADPH + 2 H+ => L-threo-5,6,7,8-tetrahydrobiopterin + 2 NADP+ (EC 1.1.1.325)
   enzyme: pyruvoyl-tetrahydropterin reductase, encoded by SPR (SYNPCC7942_1596)

Genes (4): folE, sscR2, sscR1, SPR

This is the pathway tetrahydrobiopterin biosynthesis III

Identifier: PWY-6983
Pathway class: Tetrahydrobiopterin Biosynthesis
Evidence: computational
